UDP-alpha-D-xylose biosynthesis in Aequorivita sublithincola DSM 14238

Class: Nucleotide-sugar biosynthesis. Proteins placed by automatic annotation (unreviewed entries).

Other members. Genes: Aeqsu_1194 (I3YUM2)
